Aminoacyl-tRNA biosynthesis in Ralstonia solanacearum PSI07
Subsystem of Path2Models BMID000000141629, a genome-scale metabolic model of Ralstonia solanacearum PSI07. It holds 26 reactions and 58 genes.
The model assigns no subsystems; reactions are grouped by the KEGG pathway of their KEGG reaction, so a group may be only a fragment of its pathway. Arrows are two-way because the pipeline did not curate directions.

1. 10-Formyltetrahydrofolate:L-methionyl-tRNA N-formyltransferase (MNXR55425_i), EC 2.1.2.9
   (6S)-5,6,7,8-tetrahydrofolate + N-formylmethionyl-tRNA(fMet) <=> 10-formyltetrahydrofolate(2-) + Met-tRNA(Met)  (intracellular)
   Genes: RPSI07_2047 or RPSI07_3304

2. L-Methionine:tRNAMet ligase (AMP-forming) (MNXR48613_i), EC 6.1.1.10
   H(+) + diphosphate(3-) + AMP + Met-tRNA(Met) <=> ATP + L-methionine zwitterion + tRNA(Met)  (intracellular)
   Genes: RPSI07_1087 or RPSI07_mp1565 or MetaCyc_GJJ9_1093_MONOMER or MetaCyc_GJJ9_4950_MONOMER

3. L-Cysteine:tRNA(Cys) ligase (AMP-forming) (MNXR55176_i), EC 6.1.1.16
   H(+) + ATP + L-cysteine zwitterion + tRNA(Cys) <=> diphosphate(3-) + AMP + L-cysteinyl-tRNA(Cys)  (intracellular)
   Genes: RPSI07_1181 or RPSI07_2210 or MetaCyc_GJJ9_2246_MONOMER

4. L-glutamate:tRNA(Glu) ligase (AMP-forming) (MNXR48752_i), EC 6.1.1.17, 6.1.1.24
   ATP + L-glutamate + tRNA(Glu) <=> diphosphate(3-) + AMP + L-glutamyl-tRNA(Glu)  (intracellular)
   Genes: RPSI07_2198 or MetaCyc_GJJ9_1221_MONOMER or MetaCyc_GJJ9_2233_MONOMER

5. Glu-tRNA(Gln):L-glutamine amido-ligase(ADP-forming) (MNXR59559_i), EC 6.3.5.7
   H2O + ATP + L-glutamine zwitterion + L-glutamyl-tRNA(Glu) <=> 2 H(+) + ADP + L-glutamate + Gln-tRNA(Gln) + phosphate  (intracellular)
   Genes: RPSI07_2764 or RPSI07_3319 or RPSI07_3320 or RPSI07_3324 or MetaCyc_GJJ9_3358_MONOMER or MetaCyc_GJJ9_3359_MONOMER

6. L-Glutamine:tRNA(Gln) ligase (AMP-forming) (MNXR35885_i), EC 6.1.1.18
   H(+) + diphosphate(3-) + AMP + Gln-tRNA(Gln) <=> ATP + L-glutamine zwitterion + tRNA(Gln)  (intracellular)
   Genes: RPSI07_2551 or MetaCyc_GJJ9_2595_MONOMER

7. Asp-tRNA(Asn):L-glutamine amido-ligase (ADP-forming) (MNXR36000_i), EC 6.3.5.6
   H2O + ATP + L-glutamine zwitterion + L-aspartyl-tRNA(Asn) <=> 2 H(+) + ADP + L-glutamate + Asn-tRNA(Asn) + phosphate  (intracellular)
   Genes: RPSI07_2764 or RPSI07_3319 or RPSI07_3320 or RPSI07_3324 or MetaCyc_GJJ9_3358_MONOMER or MetaCyc_GJJ9_3359_MONOMER

8. L-Asparagine:tRNA(Asn) ligase (AMP-forming) (MNXR48605_i), EC 6.1.1.22
   H(+) + diphosphate(3-) + AMP + Asn-tRNA(Asn) <=> L-asparagine zwitterion + ATP + tRNA(Asn)  (intracellular)

9. L-Aspartate:tRNAAsp ligase (AMP-forming) (MNXR48604_i), EC 6.1.1.-, 6.1.1.23
   ATP + L-aspartate(1-) + tRNA(Asn) <=> diphosphate(3-) + AMP + L-aspartyl-tRNA(Asn)  (intracellular)

10. L-Aspartate:tRNA(Asp) ligase (AMP-forming) (MNXR55086_i), EC 6.1.1.12, 6.1.1.23
   ATP + L-aspartate(1-) + tRNA(Asp) <=> diphosphate(3-) + AMP + L-aspartyl-tRNA(Asn)  (intracellular)
   Genes: RPSI07_2902 or MetaCyc_GJJ9_2948_MONOMER

11. L-Isoleucine:tRNA(Ile) ligase (AMP-forming) (MNXR48610_i), EC 6.1.1.5
   H(+) + diphosphate(3-) + AMP + L-isoleucyl-tRNA(Ile) <=> L-isoleucine zwitterion + ATP + tRNA(Ile)  (intracellular)
   Genes: RPSI07_1016 or MetaCyc_GJJ9_1019_MONOMER

12. L-Histidine:tRNA(His) ligase (AMP-forming) (MNXR48609_i), EC 6.1.1.21
   H(+) + diphosphate(3-) + AMP + L-histidyl-tRNA(His) <=> L-histidine zwitterion + ATP + tRNA(His)  (intracellular)
   Genes: RPSI07_2161 or MetaCyc_GJJ9_2189_MONOMER

13. L-Phenylalanine:tRNA(Ala) ligase (AMP-forming) (MNXR48614_i), EC 6.1.1.20
   H(+) + diphosphate(3-) + AMP + L-phenylalanyl-tRNA(Phe) <=> ATP + tRNA(Phe) + L-phenylalanine  (intracellular)
   Genes: RPSI07_1669 or RPSI07_1670 or MetaCyc_GJJ9_1685_MONOMER or MetaCyc_GJJ9_1686_MONOMER

14. L-Arginine:tRNA(Arg) ligase (AMP-forming) (MNXR48603_i), EC 6.1.1.19
   2 H(+) + diphosphate(3-) + AMP + Arg-tRNA(Arg) <=> ATP + L-argininium(1+) + tRNA(Arg)  (intracellular)
   Genes: RPSI07_3127 or MetaCyc_GJJ9_3165_MONOMER

15. glycine:tRNA(Gly) ligase (AMP-forming) (MNXR48608_i), EC 6.1.1.14
   H(+) + diphosphate(3-) + AMP + glycyl-tRNA(Gly) <=> glycine + ATP + tRNA(Gly)  (intracellular)
   Genes: RPSI07_2838 or RPSI07_2840 or MetaCyc_GJJ9_2883_MONOMER or MetaCyc_GJJ9_2885_MONOMER

16. L-Serine:tRNA(Ser) ligase (AMP-forming) (MNXR48615_i), EC 6.1.1.11
   H(+) + diphosphate(3-) + AMP + L-seryl-tRNA(Ser) <=> ATP + L-serine + tRNA(Ser)  (intracellular)
   Genes: RPSI07_1137 or MetaCyc_GJJ9_1143_MONOMER

17. L-serine:tRNASec ligase (AMP-forming) (MNXR60695_i), EC 6.1.1.11
   H(+) + ATP + L-serine + tRNA(Sec) <=> diphosphate(3-) + AMP + L-seryl-tRNA(Sec)  (intracellular)
   Genes: RPSI07_1137 or MetaCyc_GJJ9_1143_MONOMER

18. L-Valine:tRNAVal ligase (AMP-forming) (MNXR50045_i), EC 6.1.1.9
   H(+) + diphosphate(3-) + AMP + L-valyl-tRNA(Val) <=> L-valine zwitterion + ATP + tRNA(Val)  (intracellular)
   Genes: RPSI07_1186 or MetaCyc_GJJ9_1193_MONOMER or MetaCyc_GJJ9_4113_MONOMER

19. L-Alanine:tRNA(Ala) ligase (AMP-forming) (MNXR39686_i), EC 6.1.1.7
   H(+) + diphosphate(3-) + AMP + Ala-tRNA(Ala) <=> ATP + L-alanine zwitterion + tRNA(Ala)  (intracellular)
   Genes: RPSI07_2546 or MetaCyc_GJJ9_2447_MONOMER or MetaCyc_GJJ9_2590_MONOMER

20. L-Lysine:tRNALys ligase (AMP-forming) (MNXR55679_i), EC 6.1.1.6
   H(+) + ATP + L-lysinium(1+) + MNXM95609 <=> diphosphate(3-) + AMP + L-lysyl-tRNA(Lys)  (intracellular)
   Genes: RPSI07_2367 or MetaCyc_GJJ9_2408_MONOMER

21. L-Leucine:tRNA(Leu) ligase (AMP-forming) (MNXR48611_i), EC 6.1.1.4
   H(+) + diphosphate(3-) + AMP + Leu-tRNA(Leu) <=> L-leucine zwitterion + ATP + tRNA(Leu)  (intracellular)
   Genes: RPSI07_0766 or RPSI07_mp0847 or MetaCyc_GJJ9_4249_MONOMER or MetaCyc_GJJ9_772_MONOMER

22. L-Threonine:tRNA(Thr) ligase (AMP-forming) (MNXR48616_i), EC 6.1.1.3
   H(+) + diphosphate(3-) + AMP + L-threonyl-tRNA(Thr) <=> L-threonine zwitterion + ATP + tRNA(Thr)  (intracellular)
   Genes: RPSI07_1665 or MetaCyc_GJJ9_1681_MONOMER

23. L-Tryptophan -tRNA(Trp) ligase (AMP-forming) (MNXR48617_i), EC 6.1.1.2
   H(+) + diphosphate(3-) + AMP + L-tryptophyl-tRNA(Trp) <=> ATP + tRNA(Trp) + L-tryptophan zwitterion  (intracellular)
   Genes: RPSI07_2233 or MetaCyc_GJJ9_2269_MONOMER

24. L-Tyrosine:tRNA(Tyr) ligase (AMP-forming) (MNXR39679_i), EC 6.1.1.1
   H(+) + diphosphate(3-) + AMP + L-tyrosyl-tRNA(Tyr) <=> ATP + L-tyrosine zwitterion + tRNA(Tyr)  (intracellular)
   Genes: RPSI07_2871 or MetaCyc_GJJ9_2916_MONOMER

25. L-proline:tRNA(Pro) ligase (AMP-forming) (MNXR39691_i), EC 6.1.1.15
   H(+) + diphosphate(3-) + AMP + L-prolyl-tRNA(Pro) <=> L-proline + ATP + tRNA(Pro)  (intracellular)
   Genes: RPSI07_0691 or MetaCyc_GJJ9_698_MONOMER

26. L-Glutamate:tRNA(Gln) ligase (AMP-forming) (MNXR59509_i), EC 6.1.1.24
   H(+) + ATP + tRNA(Gln) + L-glutamate <=> diphosphate(3-) + AMP + L-glutamyl-tRNA(Glu)  (intracellular)
   Genes: MetaCyc_GJJ9_2233_MONOMER